Glycerol degradation via glycerol kinase pathway in Afipia felis

Class: Polyol metabolism. Proteins placed by automatic annotation (unreviewed entries).

Sub-pathway: sn-glycerol 3-phosphate from glycerol
Step 1 of 1: glycerol kinase (EC 2.7.1.30). Genes: glpK (BN961_00137, A0A090MKB3)
  glycerol + ATP = sn-glycerol 3-phosphate + ADP + H(+) [RHEA:21644]
